Protein biosynthesis > organelle machinery > plastidial ribosome > small ribosomal subunit proteome > component psRPS10
Olea europaea, MapMan bin assignment (PLAZA 5.0)

Identifier: 17.7.2.2.10
Parent bin: Protein biosynthesis > organelle machinery > plastidial ribosome > small ribosomal subunit proteome

Genes assigned to this bin (2):
- Oeu057089.1
- Oeu049351.1
